Organism: Lupinus albus
Source: MapMan bin assignment (PLAZA 5.0)

Genes assigned to this bin (2):
- Lalb_Chr08g0233231
- Lalb_Chr11g0073421

MapMan bin: Solute transport > carrier-mediated transport > APC superfamily > cation:chloride co-transporter (CCC)
Identifier: 24.2.3.9
Parent bin: Solute transport > carrier-mediated transport > APC superfamily
